One subsystem of EMBL GEMs Marinovum algicola DG 898, a genome-scale metabolic model of Marinovum algicola DG 898: 6 reactions and 9 genes.
The model file names no subsystems; reactions are grouped by the subsystem or pathway that their identifiers have in BiGG, VMH, KEGG or MetaCyc, so a group may be only a fragment of its pathway.

- Allantoin + H2O → Allantoate + H+ in the cytosol. Allantoinase (EC 3.5.2.5), encoded by WP_048534582.1 or WP_048534939.1.
- 2-Oxoglutarate + L-Glutamine + 2 H+ + 2 Reduced ferredoxin → 2 L-Glutamate + 2 Oxidized ferredoxin in the cytosol. L-glutamate ferredoxin oxidoreductase (EC 1.4.7.1), encoded by WP_048533240.1.
- CO2 + 5,10-Methylenetetrahydrofolate + Nicotinamide adenine dinucleotide - reduced + Ammonium → Glycine + Nicotinamide adenine dinucleotide + 5,6,7,8-Tetrahydrofolate in the cytosol. GLYCL 2 (EC 2.1.2.10), encoded by WP_048532047.1 or WP_048534540.1 or WP_082154601.1.
- CO2 + H2O ⇌ Carbonic acid in the cytosol. Carboxylic acid dissociation, encoded by BMW90_RS07420 [WP_048533141_1].
- 2 H+ + Nitrate + 2 Reduced ferredoxin → H2O + Nitrite + 2 Oxidized ferredoxin in the cytosol. Ferredoxin-nitrate reductase (EC 1.7.7.2), encoded by WP_048530327.1.
- 2 H+ + H2O + (-)-Ureidoglycolate → CO2 + Glyoxylate + 2 Ammonium in the cytosol. Ureidoglycolate hydrolase (EC 3.5.3.19), encoded by WP_082154665.1.

Genes: WP_048534582.1, WP_048534939.1, WP_048533240.1, WP_048532047.1, WP_048534540.1, WP_082154601.1, BMW90_RS07420, WP_048530327.1, WP_082154665.1

Subsystem: Nitrogen metabolism